One subsystem of EMBL GEMs Nocardioides luteus BAFB, a genome-scale metabolic model of Nocardioides luteus BAFB: 3 reactions and 2 genes.
The model file names no subsystems; reactions are grouped by the subsystem or pathway that their identifiers have in BiGG, VMH, KEGG or MetaCyc, so a group may be only a fragment of its pathway.

reaction | equation | compartment | EC | gene rule | PMID
Dehydrogluconokinase | ATP + 2 H+ + 2-Dehydro-D-gluconate → ADP + 6-Phospho-2-dehydro-D-gluconate | cytosol | 2.7.1.13 | WP_045551289.1 | -
Phosphogluconate 2 dehydrogenase | NADPH + 6-Phospho-2-dehydro-D-gluconate ⇌ 6-Phospho-D-gluconate + 2 H+ + NADP+ | cytosol | 1.1.1.43 | WP_084101176.1 | -
GADktpp | FAD [cytosol] + D-Gluconate [periplasm] ⇌ FADH2 [cytosol] + 2-Dehydro-D-gluconate [periplasm] | several | 1.1.99.3 | - | -

Genes: WP_045551289.1, WP_084101176.1

Subsystem: Glycolysis